Organism: Rattus norvegicus (translated from human by orthology)

Regulation collected from pathway and interaction resources:
1. Nfya activates [this gene product] [SPIKE; PMID 16671893]
2. Sp1 (Transcription factor Sp1) activates [this gene product] [SPIKE; PMID 16671893]
3. A6JNT8 regulates transcription of [this gene product] [PAZAR; PMID 19505939]
4. Fos (Protein c-Fos) induces transcription of [this gene product] [ExTRI, NTNU.Curated; PMID 18923650]
5. Jun (Transcription factor Jun) induces transcription of [this gene product] [ExTRI, NTNU.Curated; PMID 18923650]
6. Sp1 (Transcription factor Sp1) induces transcription of [this gene product] [DoRothEA-A, ExTRI, GEREDB, HTRI, HTRIdb, TRRUST, DoRothEA confidence A; PMID 16671893]
7. Sp3 induces transcription of [this gene product] [DoRothEA-A, ExTRI, HTRI, HTRIdb, TRRUST, DoRothEA confidence A; PMID 16671893]
8. Binding partners, no direction known: [this gene product] [HINT, HuRI, IntAct; PMID 33971157, 25416956, 32296183]

Target: A6ITP4
Identifier: A6ITP4